Streptomycin biosynthesis in unclassified Muribaculaceae (metagenomic species pangenome msp_0836)
Subsystem of Gut microbiome atlas model msp_0836, a genome-scale metabolic model of unclassified Muribaculaceae (metagenomic species pangenome msp_0836). It holds 7 reactions.
The model file names no subsystems; reactions are grouped by the subsystem or pathway that their identifiers have in BiGG, VMH, KEGG or MetaCyc, so a group may be only a fragment of its pathway.

1. ATP:D-glucose 6-phosphotransferase, EC 2.7.1.1, 2.7.1.2
   ATP + D-Glucose -> ADP + D-glucose-6-phosphate  (cytosol)

2. 1D-myo-inositol-3-phosphate lyase (isomerizing), EC 5.5.1.4
   D-glucose-6-phosphate <-> Inositol 3-phosphate  (cytosol)

3. 1D-myo-Inositol 3-phosphate phosphahydrolase, EC 3.1.3.25
   H2O + Inositol 3-phosphate -> Phosphate + H+ + L-Inositol  (cytosol)

4. dTTP:alpha-D-glucose-1-phosphate thymidylyltransferase, EC 2.7.7.24, 2.7.7.33
   Glucose-1-phosphate + TTP <-> PPi + dTDPglucose  (cytosol)

5. dTDPglucose 4,6-hydro-lyase, EC 4.2.1.46
   dTDPglucose -> H2O + dTDP-4-oxo-6-deoxy-D-glucose  (cytosol)

6. dTDP-4-dehydro-6-deoxy-D-glucose 3,5-epimerase, EC 5.1.3.13
   dTDP-4-oxo-6-deoxy-D-glucose <-> dTDP-4-oxo-L-rhamnose  (cytosol)

7. dTDP-6-deoxy-L-mannose:NADP+ 4-oxidoreductase, EC 1.1.1.133
   NADPH + H+ + dTDP-4-oxo-L-rhamnose -> NADP + dTDP-rhamnose  (cytosol)